phaeogem Pelvetia canaliculata: ethylene biosynthesis V (engineered)
Organism: Pelvetia canaliculata
5 reactions and 22 genes.

1. 2-Phospho-D-glycerate hydro-lyase
   2-phospho-D-glycerate ⇌ phosphoenolpyruvate + H2O  (cytosol)
   Genes: (P_canaliculata_contig17_8516_1) or (P_canaliculata_contig6778_20213_1)

2. PEP carboxylase
   phosphoenolpyruvate + hydrogencarbonate → phosphate + oxaloacetate  (cytosol)
   Genes: (P_canaliculata_contig59_19074_1 and P_canaliculata_contig11949_2503_1) or (P_canaliculata_contig14354_5593_1) or (P_canaliculata_contig11949_2503_1) or (P_canaliculata_contig59_19074_1) or (P_canaliculata_contig38810_15540_1)

3. Citrate oxaloacetate-lyase ((pro-3S)-CH2COO- -> acetyl-CoA)
   acetyl-CoA + H2O + oxaloacetate → citrate + CoA + H+  (cytosol)
   Genes: (P_canaliculata_contig988_23993_1 and P_canaliculata_contig766_21289_1) or (P_canaliculata_contig20221_10143_1 and P_canaliculata_contig988_23993_1 and P_canaliculata_contig766_21289_1)

4. 2-Phospho-D-glycerate 2,3-phosphomutase
   2-phospho-D-glycerate ⇌ 3-phospho-D-glycerate  (cytosol)
   Genes: (P_canaliculata_contig51303_17916_1) or (P_canaliculata_contig7587_21188_1) or (P_canaliculata_contig8630_22472_1) or (P_canaliculata_contig20463_10250_1) or (P_canaliculata_contig14814_6094_1) or (P_canaliculata_contig31072_13787_1) or (P_canaliculata_contig363_15007_1) or (P_canaliculata_contig19867_9956_1)

5. isocitrate dehydrogenase
   D-threo-isocitrate + NADP+ ⇌ 2-oxoglutarate + CO2 + NADPH  (cytosol)
   Genes: (P_canaliculata_contig12234_2941_1) or (P_canaliculata_contig1740_8799_1) or (P_canaliculata_contig11148_1497_1) or (P_canaliculata_contig9_22913_1) or (P_canaliculata_contig191_9630_1)